A KEGG organism pathway
Organism: Streptomyces cinnabarinus (Prokaryotes > Bacteria > Actinomycetota > Streptomyces)
Derived from the reference map by orthology, which does not show that the pathway is active here.

[Reaction sequence 1]
1) Chorismate => Anthranilate. Chorismate + Ammonia <=> Anthranilate + Pyruvate + H2O (R00985, EC 4.1.3.27). Catalysed by anthranilate synthase component I: STRCI_002249; anthranilate synthase: STRCI_004220. Alternatively: Chorismate + L-Glutamine <=> Anthranilate + Pyruvate + L-Glutamate (R00986, EC 4.1.3.27). Catalysed by anthranilate synthase component I: STRCI_002249; anthranilate synthase: STRCI_004220.
2) Anthranilate <=> N-(5-Phospho-D-ribosyl)anthranilate. N-(5-Phospho-D-ribosyl)anthranilate + Diphosphate <=> Anthranilate + 5-Phospho-alpha-D-ribose 1-diphosphate (R01073, EC 2.4.2.18). Catalysed by anthranilate phosphoribosyltransferase: trpD (STRCI_002361).
3) N-(5-Phospho-D-ribosyl)anthranilate <=> 1-(2-Carboxyphenylamino)-1-deoxy-D-ribulose 5-phosphate (R03509, EC 5.3.1.24). Catalysed by phosphoribosyl isomerase A: priA (STRCI_002256).
4) 1-(2-Carboxyphenylamino)-1-deoxy-D-ribulose 5-phosphate <=> Indoleglycerol phosphate. 1-(2-Carboxyphenylamino)-1-deoxy-D-ribulose 5-phosphate <=> Indoleglycerol phosphate + CO2 + H2O (R03508, EC 4.1.1.48). Catalysed by indole-3-glycerol phosphate synthase: trpC (STRCI_002245).
5) Indoleglycerol phosphate <=> L-Tryptophan. L-Serine + Indoleglycerol phosphate <=> L-Tryptophan + D-Glyceraldehyde 3-phosphate + H2O (R02722, EC 4.2.1.20). Catalysed by tryptophan synthase alpha chain: trpA (STRCI_002243); tryptophan synthase beta chain: trpB (STRCI_002244).

[Reaction sequence 2 (genes listed for only part of it)]
1) Phosphoenolpyruvate + D-Erythrose 4-phosphate => 2-Dehydro-3-deoxy-D-arabino-heptonate 7-phosphate. Phosphoenolpyruvate + D-Erythrose 4-phosphate + H2O <=> 2-Dehydro-3-deoxy-D-arabino-heptonate 7-phosphate + Orthophosphate (R01826, EC 2.5.1.54). Catalysed by 3-deoxy-7-phosphoheptulonate synthase: STRCI_002327, STRCI_004207.
2) 2-Dehydro-3-deoxy-D-arabino-heptonate 7-phosphate => 3-Dehydroquinate. 2-Dehydro-3-deoxy-D-arabino-heptonate 7-phosphate <=> 3-Dehydroquinate + Orthophosphate (R03083, EC 4.2.3.4). Catalysed by 3-dehydroquinate synthase: STRCI_000654, aroB (STRCI_001540).
3) 3-Dehydroquinate <=> 3-Dehydroshikimate. 3-Dehydroquinate <=> 3-Dehydroshikimate + H2O (R03084, EC 4.2.1.10). Catalysed by 3-dehydroquinate dehydratase II: aroQ (STRCI_002128).
4) 3-Dehydroshikimate <=> Shikimate. Reaction R02413. No gene is listed for this step.
5) Shikimate => Shikimate 3-phosphate. ATP + Shikimate <=> ADP + Shikimate 3-phosphate (R02412, EC 2.7.1.71). Catalysed by shikimate kinase: STRCI_001541.
6) Shikimate 3-phosphate <=> 5-O-(1-Carboxyvinyl)-3-phosphoshikimate. Phosphoenolpyruvate + Shikimate 3-phosphate <=> Orthophosphate + 5-O-(1-Carboxyvinyl)-3-phosphoshikimate (R03460, EC 2.5.1.19). Catalysed by 3-phosphoshikimate 1-carboxyvinyltransferase: aroA (STRCI_003112), aroA (STRCI_005401).
7) 5-O-(1-Carboxyvinyl)-3-phosphoshikimate => Chorismate. 5-O-(1-Carboxyvinyl)-3-phosphoshikimate <=> Chorismate + Orthophosphate (R01714, EC 4.2.3.5). Catalysed by chorismate synthase: aroC (STRCI_001542).

[Reaction sequence 3]
1) Chorismate <=> Prephenate (R01715, EC 5.4.99.5). Catalysed by chorismate mutase: STRCI_002205; chorismate mutase: STRCI_004935; chorismate mutase: aroH (STRCI_001861).
2) Prephenate => Phenylpyruvate. Prephenate <=> Phenylpyruvate + H2O + CO2 (R01373, EC 4.2.1.51). Catalysed by prephenate dehydratase: pheA (STRCI_004084).
3) Phenylpyruvate <=> L-Phenylalanine. L-Phenylalanine + 2-Oxoglutarate <=> Phenylpyruvate + L-Glutamate (R00694, EC 2.6.1.1, 2.6.1.9). Catalysed by aspartate aminotransferase: STRCI_004823; histidinol-phosphate aminotransferase: cobC (STRCI_001989), STRCI_002260, hisC (STRCI_004102).

[Reaction sequence 4]
1) Chorismate <=> Prephenate. Reaction R01715 (STRCI_002205, STRCI_004935, aroH), as in step 1 of reaction sequence 3.
2) Prephenate <=> 3-(4-Hydroxyphenyl)pyruvate. Prephenate + NAD+ <=> 3-(4-Hydroxyphenyl)pyruvate + CO2 + NADH + H+ (R01728, EC 1.3.1.12). Catalysed by prephenate dehydrogenase: STRCI_001860.
3) 3-(4-Hydroxyphenyl)pyruvate <=> L-Tyrosine. L-Tyrosine + 2-Oxoglutarate <=> 3-(4-Hydroxyphenyl)pyruvate + L-Glutamate (R00734, EC 2.6.1.1, 2.6.1.9). Catalysed by aspartate aminotransferase: STRCI_004823; histidinol-phosphate aminotransferase: cobC, STRCI_002260, hisC.

[Further reactions]
  L-Arogenate => L-Phenylalanine. L-Arogenate <=> L-Phenylalanine + H2O + CO2 (R00691, EC 4.2.1.51). Catalysed by prephenate dehydratase: pheA.
  3-Dehydroshikimate => 3,4-Dihydroxybenzoate. 3-Dehydroshikimate <=> 3,4-Dihydroxybenzoate + H2O (R01627, EC 4.2.1.118). Catalysed by 3-dehydroshikimate dehydratase: STRCI_006738.
  Shikimate <=> 3-Dehydroshikimate. Shikimate + NAD+ <=> 3-Dehydroshikimate + NADH + H+ (R06847, EC 1.1.1.24). Catalysed by quinate/shikimate dehydrogenase (NAD+): STRCI_006737.
  Indoleglycerol phosphate <=> Indole. Indoleglycerol phosphate <=> Indole + D-Glyceraldehyde 3-phosphate (R02340, EC 4.2.1.20). Catalysed by tryptophan synthase alpha chain: trpA; tryptophan synthase beta chain: trpB.
  Indole => L-Tryptophan. L-Serine + Indole <=> L-Tryptophan + H2O (R00674, EC 4.2.1.20). Catalysed by tryptophan synthase alpha chain: trpA; tryptophan synthase beta chain: trpB.
  Quinate <=> 3-Dehydroquinate. Quinate + NAD+ <=> 3-Dehydroquinate + NADH + H+ (R01872, EC 1.1.1.24). Catalysed by quinate/shikimate dehydrogenase (NAD+): STRCI_006737.

[Compounds on the reference map, across all species]
Phosphoenolpyruvate; L-Tryptophan; L-Phenylalanine; L-Tyrosine; Anthranilate; 5-Phospho-alpha-D-ribose 1-diphosphate; Phenylpyruvate; 3,4-Dihydroxybenzoate; Chorismate; Prephenate; D-Erythrose 4-phosphate; Quinate; D-Fructose 1,6-bisphosphate; L-Aspartate 4-semialdehyde; Indole; Shikimate; 3-Hydroxybenzoate; L-Arogenate; 3-Dehydroquinate; D-Fructose 1-phosphate; 3-(4-Hydroxyphenyl)pyruvate; 5-O-(1-Carboxyvinyl)-3-phosphoshikimate; 1-(2-Carboxyphenylamino)-1-deoxy-D-ribulose 5-phosphate; 3-Dehydroshikimate; Shikimate 3-phosphate; Indoleglycerol phosphate; N-(5-Phospho-D-ribosyl)anthranilate; 2-Dehydro-3-deoxy-D-arabino-heptonate 7-phosphate; 6-Deoxy-5-ketofructose 1-phosphate; 2-Amino-3,7-dideoxy-D-threo-hept-6-ulosonic acid; L-Homophenylalanine; 2-Oxo-4-phenylbutyric acid; 2-Benzylmalic acid; 3-Benzylmalic acid; (4R,5R)-4,5-Dihydroxycyclohexa-1(6),2-diene-1-carboxylate

This pathway is Phenylalanine, tyrosine and tryptophan biosynthesis - Streptomyces cinnabarinus.
KEGG pathway scir00400
Class: Metabolism > Amino acid metabolism

[Modules complete in this genome]
  Tryptophan biosynthesis, chorismate => tryptophan (M00023)

[Related pathways]
  Glycolysis / Gluconeogenesis; Pentose phosphate pathway; Ubiquinone and other terpenoid-quinone biosynthesis; Tyrosine metabolism; Phenylalanine metabolism; Benzoate degradation; Tryptophan metabolism; Carbon fixation by Calvin cycle; Folate biosynthesis; Biosynthesis of siderophore group nonribosomal peptides; Biosynthesis of enediyne antibiotics
